EMBL GEMs Nocardia rhamnosiphila NBRC 108938 NRRL B 24637: Alternate Carbon Metabolism
Organism: Nocardia rhamnosiphila NBRC 108938 NRRL B 24637
85 reactions and 88 genes.
The model file names no subsystems; reactions are grouped by the subsystem or pathway that their identifiers have in BiGG, VMH, KEGG or MetaCyc, so a group may be only a fragment of its pathway.

1. 2hh24dd hydratase
   H2O + 2-Hydroxyhepta-2-4-dienedioate => 2,4-Dihydroxyhept-2-enedioate  (cytosol)
   Genes: NRH01S_RS07945 [WP_030519033_1]

2. 2,4-dihydroxyhept-2-ene-1,7-dioic acid aldolase, EC 4.1.2.52
   2,4-Dihydroxyhept-2-enedioate => Pyruvate + Succinic semialdehyde  (cytosol)
   Genes: NRH01S_RS11435 [WP_030521350_1]

3. 2-dehydro-3-deoxy-6-phosphogalactonate aldolase, EC 4.1.2.55
   2-Dehydro-3-deoxy-D-galactonate 6-phosphate <=> Glyceraldehyde 3-phosphate + Pyruvate  (cytosol)
   Genes: NRH01S_RS02385 [WP_030520124_1]

4. Methylisocitrate lyase, EC 4.1.3.30
   Methylisocitrate <=> Pyruvate + Succinate  (cytosol)
   Genes: prpB [WP_030525083_1] or WP_081877053.1

5. Propanoyl-CoA: succinate CoA-transferase, EC 2.8.3.1
   Propanoyl-CoA + Succinate => Propionate (n-C3:0) + Succinyl-CoA  (cytosol)
   Genes: NRH01S_RS20565 [WP_030521027_1]

6. Acetate-CoA ligase (ADP-forming), EC 6.2.1.13
   ATP + CoA + Propionate (n-C3:0) => ADP + Phosphate + Propanoyl-CoA  (cytosol)
   Genes: NRH01S_RS01190 [WP_030520353_1]

7. 2-methylcitrate synthase, EC 2.3.3.5
   H2O + Oxaloacetate + Propanoyl-CoA => 2-Methylcitrate + CoA + H+  (cytosol)

8. 2-methylcitrate dehydratase, EC 4.2.1.79
   2-Methylcitrate => Cis-2-Methylaconitate + H2O  (cytosol)
   Genes: prpD [WP_030525082_1]

9. 2-methylisocitrate dehydratase, EC 4.2.1.99
   Cis-2-Methylaconitate + H2O <=> Methylisocitrate  (cytosol)

10. Methylmalonyl-CoA mutase, EC 5.4.99.2
   Succinyl-CoA => (R)-Methylmalonyl-CoA  (cytosol)
   Genes: (scpA [WP_030520487_1] and NRH01S_RS00505 [WP_030520488_1]) or (NRH01S_RS19905 [WP_030521159_1] and NRH01S_RS19900 [WP_030521160_1])

11. Methylmalonyl-CoA epimerase, EC 5.1.99.1
   (R)-Methylmalonyl-CoA <=> (S)-Methylmalonyl-CoA  (cytosol)
   Genes: NRH01S_RS25935 [WP_030524764_1] or mce [WP_030525506_1]

12. 3-hydroxycinnamate hydroxylase, EC 1.14.13.127
   3-hydroxycinnamic acid + H+ + NADH + O2 => 2,3-dihydroxicinnamic acid + H2O + NAD+  (cytosol)
   Genes: NRH01S_RS19800 [WP_030521180_1]

13. 2,3-dihydroxycinnamate 1,2-dioxygenase, EC 1.13.11.16
   2,3-dihydroxicinnamic acid + O2 => H+ + 2-hydroxy-6-ketononatrienedioate  (cytosol)
   Genes: NRH01S_RS19805 [WP_030521179_1]

14. 2-hydroxy-6-ketononotrienedioate hydrolase, EC 3.7.1.14
   H2O + 2-hydroxy-6-ketononatrienedioate => Fumarate + H+ + 2-Oxopent-4-enoate  (cytosol)
   Genes: hsaD [WP_030522950_1]

15. 2-oxopent-4-enoate hydratase, EC 4.2.1.80
   H2O + 2-Oxopent-4-enoate => 4-Hydroxy-2-oxopentanoate  (cytosol)
   Genes: WP_030523068.1

16. 4-hydroxy-2-oxopentanoate aldolase, EC 4.1.3.39
   4-Hydroxy-2-oxopentanoate => Acetaldehyde + Pyruvate  (cytosol)
   Genes: dmpG [WP_030523066_1]

17. Aldehyde dehydrogenase (acetaldehyde, NAD), EC 1.2.1.5
   Acetaldehyde + H2O + NAD+ => Acetate + 2 H+ + NADH  (cytosol)
   Genes: NRH01S_RS02815 [WP_030520039_1] or NRH01S_RS21380 [WP_030520865_1] or adh [WP_030522162_1] or amaB [WP_030522497_1] or NRH01S_RS14285 [WP_030523025_1] or NRH01S_RS14395 [WP_030523047_1] or NRH01S_RS17975 [WP_030523381_1] or NRH01S_RS28125 [WP_081876809_1] or (amaB [WP_030522497_1] and NRH01S_RS17605 [WP_030523307_1])

18. Aldehyde dehydrogenase (acetaldehyde, NADP), EC 1.2.1.5
   Acetaldehyde + H2O + NADP+ => Acetate + 2 H+ + NADPH  (cytosol)
   Genes: adh [WP_030522162_1]

19. 3-(3-hydroxy-phenyl)propionate hydroxylase, EC 1.14.13.127
   3-(3-hydroxy-phenyl)propionate + H+ + NADH + O2 => 3-(2,3-Dihydroxyphenyl)propanoate + H2O + NAD+  (cytosol)
   Genes: NRH01S_RS19800 [WP_030521180_1]

20. 2,3-dihydroxypheylpropionate 1,2-dioxygenase, EC 1.13.11.16
   3-(2,3-Dihydroxyphenyl)propanoate + O2 => H+ + 2-Hydroxy-6-oxonona-2,4-diene-1,9-dioate  (cytosol)
   Genes: NRH01S_RS19805 [WP_030521179_1]

21. 2-hydroxy-6-ketonona-2,4-dienedioic acid hydrolase, EC 3.7.1.14
   H2O + 2-Hydroxy-6-oxonona-2,4-diene-1,9-dioate => H+ + 2-Oxopent-4-enoate + Succinate  (cytosol)
   Genes: hsaD [WP_030522950_1]

22. N-acetylglucosamine-6-phosphate deacetylase, EC 3.5.1.25
   N-Acetyl-D-glucosamine 6-phosphate + H2O => Acetate + D-Glucosamine 6-phosphate  (cytosol)

23. Alcohol dehydrogenase (methanol), EC 1.1.1.244
   Methanol + NAD+ <=> Formaldehyde + H+ + NADH  (cytosol)

24. Alcohol dehydrogenase (glycerol), EC 1.1.1.72
   D-Glyceraldehyde + H+ + NADH <=> Glycerol + NAD+  (cytosol)
   Genes: NRH01S_RS06680 [WP_030519276_1] or NRH01S_RS11710 [WP_030521295_1]

25. Glycerol kinase, EC 2.7.1.30
   ATP + Glycerol => ADP + Glycerol 3-phosphate + H+  (cytosol)
   Genes: glpK [WP_030522508_1]

26. Glycerol-3-phosphatase, EC 3.1.3.21
   Glycerol 3-phosphate + H2O => Glycerol + Phosphate  (cytosol)
   Genes: NRH01S_RS15015 [WP_030523170_1]

27. Aldehyde dehydrogenase (phenylacetaldehyde, NAD), EC 1.2.1.5
   H2O + NAD+ + Phenylacetaldehyde <=> 2 H+ + NADH + Phenylacetic acid  (cytosol)
   Genes: NRH01S_RS02815 [WP_030520039_1] or NRH01S_RS17975 [WP_030523381_1] or WP_051714024.1 or NRH01S_RS28125 [WP_081876809_1]

28. Aldehyde dehydrogenase (propanal, NADP)
   H2O + NADP+ + Propanal => 2 H+ + NADPH + Propionate (n-C3:0)  (cytosol)
   Genes: adh [WP_030522162_1]

29. Aldehyde dehydrogenase (butanal, NAD)
   Butanal + H2O + NAD+ => Butyrate (n-C4:0) + 2 H+ + NADH  (cytosol)
   Genes: NRH01S_RS02815 [WP_030520039_1]

30. Allantoate amidohydrolase, EC 3.5.3.9
   Allantoate + 2 H+ + 2 H2O => CO2 + 2 Ammonium + (-)-Ureidoglycolate  (cytosol)

31. Arginine deiminase, EC 3.5.3.6
   L-Arginine + H2O => L-Citrulline + Ammonium  (cytosol)
   Genes: arcA [WP_081876946_1]

32. 6-phospho-beta-glucosidase
   H2O + 6pgg c => D-Glucose 6-phosphate + D-Glucose  (cytosol)
   Genes: NRH01S_RS28025 [WP_030520776_1]

33. Phosphoglucomutase, EC 5.4.2.5
   D-Glucose 1-phosphate <=> D-Glucose 6-phosphate  (cytosol)
   Genes: pgm [WP_030523480_1]

34. Alpha,alpha-trehalose-phosphate synthase (UDP-forming), EC 2.4.1.15
   D-Glucose 6-phosphate + UDPglucose => H+ + Alpha,alpha'-Trehalose 6-phosphate + UDP  (cytosol)
   Genes: WP_036514724.1

35. Trehalose-phosphatase, EC 3.1.3.12
   H2O + Alpha,alpha'-Trehalose 6-phosphate => Phosphate + Trehalose  (cytosol)
   Genes: otsB [WP_030524113_1]

36. Maltose trehalose isomerase, EC 5.4.99.16
   Trehalose <=> Maltose  (cytosol)
   Genes: NRH01S_RS30265 [WP_030525501_1]

37. Amylomaltase (maltopentaose), EC 2.4.1.25
   Maltose + Maltopentaose => D-Glucose + Maltohexaose  (cytosol)

38. Amylomaltase (maltohexaose), EC 2.4.1.25
   Maltose + Maltohexaose => D-Glucose + Maltoheptaose  (cytosol)

39. 3,5-cyclic-nucleotide phosphodiesterase
   H2O + Cyclic diguanosine monophosphate => H+ + 5-Phosphoguanylyl(3->5)guanosine  (cytosol)
   Genes: NRH01S_RS00730 [WP_030520444_1] or WP_030522886.1 or WP_030524368.1 or NRH01S_RS07335 [WP_051714051_1] or WP_081876963.1

40. 2-dehydro-3-deoxygluconokinase, EC 2.7.1.45
   2-Dehydro-3-deoxy-D-gluconate + ATP => 2-Dehydro-3-deoxy-D-gluconate 6-phosphate + ADP + H+  (cytosol)
   Genes: NRH01S_RS06410 [WP_030519329_1]

41. Deoxyribokinase, EC 2.7.1.15
   ATP + Deoxyribose => 2-Deoxy-D-ribose 5-phosphate + ADP + H+  (cytosol)
   Genes: NRH01S_RS02995 [WP_030520003_1]

42. Deoxyribose-phosphate aldolase, EC 4.1.2.4
   2-Deoxy-D-ribose 5-phosphate => Acetaldehyde + Glyceraldehyde 3-phosphate  (cytosol)
   Genes: deoC [WP_030525560_1]

43. D(-)-tartrate dehydratase, EC 4.2.1.81
   D-tartrate => H2O + Oxaloacetate  (cytosol)
   Genes: NRH01S_RS11295 [WP_030521378_1]

44. Galactonate dehydratase, EC 4.2.1.6
   D-Galactonate => 2-Dehydro-3-deoxy-D-galactonate + H2O  (cytosol)
   Genes: WP_030520123.1 or NRH01S_RS02385 [WP_030520124_1]

45. 2-dehydro-3-deoxygalactonokinase, EC 2.7.1.58
   2-Dehydro-3-deoxy-D-galactonate + ATP => 2-Dehydro-3-deoxy-D-galactonate 6-phosphate + ADP + H+  (cytosol)
   Genes: NRH01S_RS02380 [WP_030520125_1]

46. Galactokinase, EC 2.7.1.6
   ATP + D-Galactose <=> ADP + Alpha-D-Galactose 1-phosphate + H+  (cytosol)
   Genes: WP_036515077.1

47. Glucarate dehydratase, EC 4.2.1.40
   D-Glucarate => 5-Dehydro-4-deoxy-D-glucarate + H2O  (cytosol)
   Genes: gudD [WP_030523051_1]

48. 5-dehydro-4-deoxyglucarate aldolase, EC 4.1.2.20
   5-Dehydro-4-deoxy-D-glucarate => 2-Hydroxy-3-oxopropanoate + Pyruvate  (cytosol)
   Genes: NRH01S_RS11435 [WP_030521350_1]

49. Tartronate semialdehyde reductase, EC 1.1.1.60
   2-Hydroxy-3-oxopropanoate + H+ + NADH <=> (R)-Glycerate + NAD+  (cytosol)
   Genes: NRH01S_RS06255 [WP_030519360_1] or WP_030520405.1 or WP_030524439.1 or WP_081877095.1

50. Gluconokinase, EC 2.7.1.12
   ATP + D-Gluconate => 6-Phospho-D-gluconate + ADP + H+  (cytosol)
   Genes: NRH01S_RS03975 [WP_030519811_1]

51. Hydroxypyruvate reductase (NADH), EC 1.1.1.81
   H+ + Hydroxypyruvate + NADH => (R)-Glycerate + NAD+  (cytosol)
   Genes: WP_030519200.1

52. B-galactosidase, EC 3.2.1.23
   H2O + Lactose => D-Galactose + D-Glucose  (periplasm)

53. Malate decarboxylating oxidoreductase (decarboxylating), EC 1.1.1.83
   D-Malate + NAD+ => CO2 + NADH + Pyruvate  (cytosol)
   Genes: NRH01S_RS07105 [WP_030519195_1]

54. Maltodextrin phosphorylase (maltopentaose), EC 2.4.1.1
   Maltopentaose + Phosphate <=> D-Glucose 1-phosphate + Maltotetraose  (cytosol)

55. Maltodextrin glucosidase (maltotetraose)
   H2O + Maltotetraose => D-Glucose + Maltotriose  (cytosol)

56. Maltodextrin glucosidase (maltotriose), EC 3.2.1.20
   H2O + Maltotriose => D-Glucose + Maltose  (cytosol)

57. Ring 1,2-phenylacetyl-CoA epoxidase (NADPH)
   H+ + NADPH + O2 + Phenylacetyl-CoA => H2O + NADP+ + Ring 1,2-epoxyphenylacetyl-CoA  (cytosol)

58. Ring 1,2-epoxyphenylacetyl-CoA isomerase (oxepin-CoA forming)
   Ring 1,2-epoxyphenylacetyl-CoA <=> 2-oxepin-2(3H)-ylideneacetyl-CoA  (cytosol)
   Genes: NRH01S_RS06155 [WP_051714105_1]

59. Oxepin-CoA hydrolase/ 3-oxo-5,6-dehydrosuberyl-CoA semialdehyde dehydrogenase (NADP+)
   2-oxepin-2(3H)-ylideneacetyl-CoA + 2 H2O + NADP+ => 3-oxo-5,6-dehydrosuberyl-CoA + 2 H+ + NADPH  (cytosol)
   Genes: NRH01S_RS21085 [WP_030520923_1]

60. 3-oxo-5,6-dehydrosuberyl-CoA thiolase, EC 2.3.1.223
   3-oxo-5,6-dehydrosuberyl-CoA + CoA => 2,3-dehydroadipyl-CoA + Acetyl-CoA  (cytosol)
   Genes: NRH01S_RS01030 [WP_030520383_1] and NRH01S_RS06155 [WP_051714105_1]

61. 2,3-dehydroadipyl-CoA hydratase, EC 4.2.1.17
   2,3-dehydroadipyl-CoA + H2O <=> (3S)-3-Hydroxyadipyl-CoA  (cytosol)
   Genes: NRH01S_RS31230 [WP_030522907_1]

62. 3-hydroxyadipyl-CoA dehydrogenase (NAD+), EC 1.1.1.35
   (3S)-3-Hydroxyadipyl-CoA + NAD+ <=> H+ + NADH + 3-Oxoadipyl-CoA  (cytosol)
   Genes: NRH01S_RS01000 [WP_030520389_1]

63. Acetyl-CoA:hexanoate-CoA transferase, EC 2.8.3.8
   Acetyl-CoA + Hexanoate (n-C6:0) => Acetate + Hexanoyl-CoA (n-C6:0CoA)  (cytosol)

64. Phosphoglycolate phosphatase, EC 3.1.3.18
   2-Phosphoglycolate + H2O => Glycolate + Phosphate  (cytosol)
   Genes: NRH01S_RS11010 [WP_030521435_1] or WP_081877307.1

65. Glycolate oxidase
   Glycolate + Ubiquinone-8 => Glyoxylate + Ubiquinol-8  (cytosol)
   Genes: NRH01S_RS29410 [WP_030522462_1]

66. Glycolate oxidase
   Glycolate + Menaquinone 8 => Glyoxylate + Menaquinol 8  (cytosol)
   Genes: NRH01S_RS29410 [WP_030522462_1]

67. Glycolate oxidase
   2-Demethylmenaquinone 8 + Glycolate => 2-Demethylmenaquinol 8 + Glyoxylate  (cytosol)
   Genes: NRH01S_RS29410 [WP_030522462_1]

68. Phosphomannomutase, EC 5.4.2.8
   D-Mannose 1-phosphate <=> D-Mannose 6-phosphate  (cytosol)
   Genes: glmM [WP_030522247_1] or NRH01S_RS23375 [WP_030522517_1] or NRH01S_RS17770 [WP_030523340_1]

69. Mannose-6-phosphate isomerase, EC 5.3.1.8
   D-Mannose 6-phosphate <=> D-Fructose 6-phosphate  (cytosol)
   Genes: WP_030521391.1 or manA [WP_030523338_1]

70. Mannose 6-phosphate phosphatase
   H2O + D-Mannose 6-phosphate => D-Mannose + Phosphate  (cytosol)
   Genes: NRH01S_RS15015 [WP_030523170_1] or WP_081876825.1

71. Hexokinase (D-mannose:ATP), EC 2.7.1.7
   ATP + D-Mannose => ADP + H+ + D-Mannose 6-phosphate  (cytosol)

72. Phenylpropanoate Dioxygenase, EC 1.14.12.19
   H+ + NADH + O2 + Phenylpropanoate => Cis-3-(3-carboxyethyl)-3,5-cyclohexadiene-1,2-diol + NAD+  (cytosol)
   Genes: NRH01S_RS32580 [WP_030525376_1] and NRH01S_RS14760 [WP_051714788_1] and NRH01S_RS14755 [WP_051714789_1] and WP_081877030.1

73. 2,3-dihydroxyphenylpropionate dehydrogenase, EC 1.3.1.87
   Cis-3-(3-carboxyethyl)-3,5-cyclohexadiene-1,2-diol + NAD+ => 3-(2,3-Dihydroxyphenyl)propanoate + H+ + NADH  (cytosol)
   Genes: NRH01S_RS14765 [WP_030525893_1]

74. L-rhamnose isomerase, EC 5.3.1.14
   L-Rhamnose <=> L-Rhamnulose  (cytosol)
   Genes: rhaI [WP_051714437_1]

75. Rhamnulokinase, EC 2.7.1.5
   ATP + L-Rhamnulose => ADP + H+ + L-Rhamnulose 1-phosphate  (cytosol)
   Genes: NRH01S_RS27910 [WP_030520799_1]

76. Rhamnulose-1-phosphate aldolase, EC 4.1.2.19
   L-Rhamnulose 1-phosphate <=> Dihydroxyacetone phosphate + L-Lactaldehyde  (cytosol)

77. Lactaldehyde dehydrogenase, EC 1.2.1.22
   H2O + L-Lactaldehyde + NAD+ => 2 H+ + L-Lactate + NADH  (cytosol)
   Genes: NRH01S_RS06680 [WP_030519276_1] or NRH01S_RS02815 [WP_030520039_1] or NRH01S_RS21380 [WP_030520865_1] or adh [WP_030522162_1] or NRH01S_RS14285 [WP_030523025_1] or NRH01S_RS17975 [WP_030523381_1]

78. Lacaldehyde reductase (S-propane-1,2-diol forming), EC 1.1.1.77
   H+ + L-Lactaldehyde + NADH <=> (S)-Propane-1,2-diol + NAD+  (cytosol)

79. Taurine dioxygenase, EC 1.14.11.17
   2-Oxoglutarate + O2 + Taurine => Aminoacetaldehyde + CO2 + H+ + Sulfite + Succinate  (cytosol)
   Genes: NRH01S_RS27015 [WP_051715243_1]

80. UDPglucose 4-epimerase, EC 5.1.3.2
   UDPglucose <=> UDPgalactose  (cytosol)
   Genes: WP_030519283.1 or galE [WP_030521634_1] or NRH01S_RS18550 [WP_030523490_1] or NRH01S_RS13970 [WP_030524073_1] or NRH01S_RS28795 [WP_030525141_1] or NRH01S_RS33475 [WP_030525585_1]

81. 3-methyl-2-oxopentanoate dehydrogenase (ferredoxin)
   (S)-3-Methyl-2-oxopentanoate + CoA + Ferredoxin (oxidized form 4:2) <=> CO2 + H+ + 2-Methylbutanoyl-CoA + Ferredoxin (reduced form 4:2)  (cytosol)

82. Xylose isomerase, EC 5.3.1.5
   D-Xylose <=> D-Xylulose  (cytosol)

83. Xylulokinase, EC 2.7.1.17
   ATP + D-Xylulose => ADP + H+ + D-Xylulose 5-phosphate  (cytosol)

84. Ribose 5-phosphate phosphatase
   H2O + Alpha-D-Ribose 5-phosphate => Phosphate + D-Ribose  (cytosol)
   Genes: NRH01S_RS15015 [WP_030523170_1]

85. Ribokinase, EC 2.7.1.15
   ATP + D-Ribose => ADP + H+ + Alpha-D-Ribose 5-phosphate  (cytosol)
   Genes: NRH01S_RS02995 [WP_030520003_1] or WP_081877035.1

Genes: NRH01S_RS07945, NRH01S_RS19800, NRH01S_RS01190, NRH01S_RS06680, NRH01S_RS11710, NRH01S_RS02815, NRH01S_RS17975, WP_051714024.1, NRH01S_RS28125, NRH01S_RS21380, adh, amaB, NRH01S_RS14285, NRH01S_RS14395, NRH01S_RS17605, arcA, NRH01S_RS28025, NRH01S_RS00730, WP_030522886.1, WP_030524368.1, NRH01S_RS07335, WP_081876963.1, NRH01S_RS02380, NRH01S_RS06410, NRH01S_RS02385, NRH01S_RS31230, NRH01S_RS19805, NRH01S_RS11435, NRH01S_RS14765, NRH01S_RS02995, deoC, NRH01S_RS11295, NRH01S_RS15015, WP_030520123.1, WP_036515077.1, gudD, NRH01S_RS29410, glpK, NRH01S_RS03975, NRH01S_RS01000, hsaD, dmpG, WP_030519200.1, NRH01S_RS07105, WP_030521391.1, manA, prpD, prpB, WP_081877053.1, NRH01S_RS25935, mce, scpA, NRH01S_RS00505, NRH01S_RS19905, NRH01S_RS19900, WP_081876825.1, NRH01S_RS30265, WP_030523068.1, NRH01S_RS21085, NRH01S_RS01030, NRH01S_RS06155, NRH01S_RS11010, WP_081877307.1, pgm, glmM, NRH01S_RS23375, NRH01S_RS17770, NRH01S_RS20565, NRH01S_RS32580, NRH01S_RS14760, NRH01S_RS14755, WP_081877030.1, WP_081877035.1, rhaI, NRH01S_RS27910, NRH01S_RS27015, otsB, WP_036514724.1, NRH01S_RS06255, WP_030520405.1, WP_030524439.1, WP_081877095.1, WP_030519283.1, galE, NRH01S_RS18550, NRH01S_RS13970, NRH01S_RS28795, NRH01S_RS33475